Pathway: Caprolactam degradation - Aeromonas jandaei
KEGG pathway ajd00930
Organism: Aeromonas jandaei (Prokaryotes > Bacteria > other Gammaproteobacteria > Aeromonas)
Projected from a reference pathway through KEGG orthologs, so not all of it need apply to this organism.
Only part of this genome's gene assignments is listed here.
Class: Metabolism > Xenobiotics biodegradation and metabolism

## Reactions
  5-Carboxy-2-pentenoyl-CoA => (3S)-3-Hydroxyadipyl-CoA. 5-Carboxy-2-pentenoyl-CoA + H2O <=> (3S)-3-Hydroxyadipyl-CoA (R06942, EC 4.2.1.17). Catalysed by 3-hydroxyacyl-CoA dehydrogenase / enoyl-CoA hydratase / 3-hydroxybutyryl-CoA epimerase: fadJ (I6H43_20910); 3-hydroxyacyl-CoA dehydrogenase / enoyl-CoA hydratase / 3-hydroxybutyryl-CoA epimerase / enoyl-CoA isomerase: fadB (I6H43_10195).
  (3S)-3-Hydroxyadipyl-CoA => 3-Oxoadipyl-CoA. (3S)-3-Hydroxyadipyl-CoA + NAD+ <=> 3-Oxoadipyl-CoA + NADH + H+ (R06941, EC 1.1.1.35). Catalysed by 3-hydroxyacyl-CoA dehydrogenase / enoyl-CoA hydratase / 3-hydroxybutyryl-CoA epimerase: fadJ; 3-hydroxyacyl-CoA dehydrogenase / enoyl-CoA hydratase / 3-hydroxybutyryl-CoA epimerase / enoyl-CoA isomerase: fadB.
